Organism: Pseudofrankia inefficax. Proteins placed by automatic annotation (unreviewed entries).

Sub-pathway: 7,8-dihydroneopterin triphosphate from GTP
Step 1 of 1: GTP cyclohydrolase I (EC 3.5.4.16). Genes: folE (FraEuI1c_0305, E3J7B8)
  GTP + H2O = 7,8-dihydroneopterin 3'-triphosphate + formate + H(+) [RHEA:17473]

Pathway: 7,8-dihydroneopterin triphosphate biosynthesis (cofactor biosynthesis) in Pseudofrankia inefficax.
